Organism: Chondrus crispus
Source: MapMan bin assignment (Mercator4 X4, Ensembl Plants 39)

Genes assigned to this bin (1):
- CHC_T00000833001 (hypothetical protein)

MapMan bin: Protein biosynthesis > cytosolic ribosome > large subunit (LSU) > LSU processome component > REIL maturation factor
Identifier: 17.1.1.2.6
Parent bin: Protein biosynthesis > cytosolic ribosome > large subunit (LSU) > LSU processome component
